Cobalamine/B12 biosynthesis in Allosaccharopolyspora coralli E2A

Genome GCF_009664835.1 (Actinomycetota); 21 of 24 orthologous groups present.

- CysG, Uroporphyrinogen-III C-methyltransferase (COG0007; EC 2.1.1.107): GIY23_RS16900 (WP_154077547.1, 408 aa), GIY23_RS20955 (WP_154078229.1, 510 aa)
  uroporphyrinogen III + 2 S-adenosyl-L-methionine = precorrin-2 + 2 S-adenosyl-L-homocysteine + H(+)
- CobF, Precorrin-2 methylase (COG2243; EC 2.1.1.130): GIY23_RS16875 (WP_154077543.1, 501 aa)
  precorrin-2 + S-adenosyl-L-methionine = precorrin-3A + S-adenosyl-L-homocysteine + H(+)
- CobJ, Precorrin-3B methylase (COG1010; EC 2.1.1.131): GIY23_RS16875 (WP_154077543.1, 501 aa), GIY23_RS16910 (WP_154077549.1, 438 aa)
  precorrin-3B + S-adenosyl-L-methionine = precorrin-4 + S-adenosyl-L-homocysteine + 3 H(+)
- CobM, Precorrin-4 methylase (COG2875; EC 2.1.1.133;EC 2.1.1.271): GIY23_RS16860 (WP_154077540.1, 257 aa), GIY23_RS16920 (WP_154077551.1, 434 aa)
  precorrin-4 + S-adenosyl-L-methionine = precorrin-5 + S-adenosyl-L-homocysteine; Co-precorrin-4 + S-adenosyl-L-methionine = Co-precorrin-5A + S-adenosyl-L-homocysteine + H(+)
- CobK, Precorrin-6x reductase (COG2099; EC 1.3.1.54): GIY23_RS16870 (WP_154077542.1, 250 aa)
  precorrin-6B + NADP(+) = precorrin-6A + NADPH + 2 H(+)
- CobL, Precorrin-6B methylase 1 (COG2241; EC 2.1.1.132): GIY23_RS16855 (WP_154077539.1, 408 aa), GIY23_RS16915 (WP_154077550.1, 403 aa)
  precorrin-6B + 2 S-adenosyl-L-methionine = precorrin-8X + 2 S-adenosyl-L-homocysteine + CO2 + 3 H(+)
- CobL, Precorrin-6B methylase 2 (COG2242; EC 2.1.1.132): GIY23_RS16855 (WP_154077539.1, 408 aa), GIY23_RS16915 (WP_154077550.1, 403 aa)
  precorrin-6B + 2 S-adenosyl-L-methionine = precorrin-8X + 2 S-adenosyl-L-homocysteine + CO2 + 3 H(+)
- CobH, Precorrin-8X methylmutase CbiC/CobH (COG2082; EC 5.4.99.61): GIY23_RS16880 (WP_187352184.1, 210 aa)
  precorrin-8X + 3 H(+) = hydrogenobyrinate
- CobB, Cobyrinic acid a,c-diamide synthase (COG1797; EC 6.3.5.9;EC6.3.5.11): GIY23_RS16925 (WP_154077552.1, 468 aa)
  hydrogenobyrinate + 2 L-glutamine + 2 ATP + 2 H2O = hydrogenobyrinate a,c-diamide + 2 L-glutamate + 2 ADP + 2 phosphate + 2 H(+); cob(II)yrinate + 2 L-glutamine + 2 ATP + 2 H2O = cob(II)yrinate a,c diamide + 2 L-glutamate + 2 ADP + 2 phosphate + 2 H(+)
- CobN, Cobalamin biosynthesis protein CobN, Mg-chelatase (COG1429; EC 6.6.1.2): GIY23_RS16890 (WP_154077545.1, 1200 aa)
  hydrogenobyrinate a,c-diamide + Co(2+) + ATP + H2O = cob(II)yrinate a,c diamide + ADP + phosphate + 5 H(+)
- BtuR, ATP:corrinoid adenosyltransferase (COG2109; EC 2.5.1.17): GIY23_RS16930 (WP_154077553.1, 204 aa)
  (1) 2 cob(II)alamin + reduced [electron-transfer flavoprotein] + 2 ATP = 2 adenosylcob(III)alamin + 2 triphosphate + oxidized [electron-transfer flavoprotein] + 3 H(+). (2) 2 cob(II)yrinate a,c diamide + reduced [electron-transfer flavoprotein] + 2 ATP = 2 adenosylcob(III)yrinate a,c-diamide + 2 triphosphate + oxidized [electron-transfer flavoprotein] + 3 H(+)
- PduO, Cob(II)alamin adenosyltransferase (COG2096; EC 2.5.1.17): GIY23_RS18055 (WP_154077746.1, 190 aa)
  (1) 2 cob(II)alamin + reduced [electron-transfer flavoprotein] + 2 ATP = 2 adenosylcob(III)alamin + 2 triphosphate + oxidized [electron-transfer flavoprotein] + 3 H(+). (2) 2 cob(II)yrinate a,c diamide + reduced [electron-transfer flavoprotein] + 2 ATP = 2 adenosylcob(III)yrinate a,c-diamide + 2 triphosphate + oxidized [electron-transfer flavoprotein] + 3 H(+)
- CobQ, Cobyric acid synthase (COG1492; EC 6.3.5.10): GIY23_RS16990 (WP_154077565.1, 508 aa)
  adenosylcob(III)yrinate a,c-diamide + 4 L-glutamine + 4 ATP + 4 H2O = adenosylcob(III)yrate + 4 L-glutamate + 4 ADP + 4 phosphate + 4 H(+)
- CbiB, Cobalamin biosynthesis protein CobD/CbiB (COG1270; EC 6.3.1.10): GIY23_RS07290 (WP_154075954.1, 310 aa)
  (1) (R)-1-aminopropan-2-yl phosphate + adenosylcob(III)yrate + ATP = adenosylcob(III)inamide phosphate + ADP + phosphate + H(+). (2) (R)-1-aminopropan-2-ol + adenosylcob(III)yrate + ATP = adenosylcob(III)inamide + ADP + phosphate + H(+)
- CobU, Adenosyl cobinamide kinase/adenosyl cobinamide phosphate guanylyltransferase (COG2087; EC 2.7.7.62;EC 2.7.1.156): GIY23_RS07555 (WP_154075994.1, 185 aa)
  adenosylcob(III)inamide phosphate + GTP + H(+) = adenosylcob(III)inamide-GDP + diphosphate; (1) adenosylcob(III)inamide + GTP = adenosylcob(III)inamide phosphate + GDP + H(+). (2) adenosylcob(III)inamide + ATP = adenosylcob(III)inamide phosphate + ADP + H(+)
- CobS, Cobalamin synthase CobS (adenosylcobinamide-GDP ribazoletransferase) (COG0368; EC 2.7.8.26): GIY23_RS07545 (WP_154075992.1, 247 aa)
  (1) alpha-ribazole + adenosylcob(III)inamide-GDP = adenosylcob(III)alamin + GMP + H(+). (2) alpha-ribazole 5'-phosphate + adenosylcob(III)inamide-GDP = adenosylcob(III)alamin 5'-phosphate + GMP + H(+)
- SirB, Sirohydrochlorin ferrochelatase (COG2138; EC 4.99.1.3): GIY23_RS06715 (WP_154075868.1, 251 aa), GIY23_RS10365 (WP_154076462.1, 239 aa)
  (1) Co-sirohydrochlorin + 2 H(+) = sirohydrochlorin + Co(2+). (2) Co-precorrin-2 + 3 H(+) = precorrin-2 + Co(2+)
- CbiG, Cobalt-precorrin 5A hydrolase (COG2073; EC 3.7.1.12): GIY23_RS16910 (WP_154077549.1, 438 aa)
  Co-precorrin-5A + H2O = Co-precorrin-5B + acetaldehyde + H(+)
- CbiD, Cobalt-precorrin-5B methyltransferase (COG1903; EC 2.1.1.195): GIY23_RS16865 (WP_154077541.1, 362 aa)
  Co-precorrin-5B + S-adenosyl-L-methionine = Co-precorrin-6A + S-adenosyl-L-homocysteine
- CobT, NaMN:DMB phosphoribosyltransferase (COG2038; EC 2.4.2.21): GIY23_RS07550 (WP_154075993.1, 372 aa)
  5,6-dimethylbenzimidazole + nicotinate beta-D-ribonucleotide = alpha-ribazole 5'-phosphate + nicotinate + H(+)
- CbiZ, Adenosylcobinamide hydrolase (COG1865; EC 3.5.1.90): GIY23_RS08780 (WP_154076194.1, 225 aa)
  adenosylcob(III)inamide + H2O = (R)-1-aminopropan-2-ol + adenosylcob(III)yrate
Not found in this genome: CobT2 (COG4547), CobY (COG2266), CbiK (COG4822)
